Target: Padi2
Organism: Rattus norvegicus (translated from human by orthology)
Evidence: text mining, prediction, high-throughput screens or automatic expansion of pathway diagrams; not curated as such by hand
Identifier: F1LPA6

Text-mined or predicted regulation:
Gata2 (Endothelial transcription factor GATA-2) regulates transcription of Padi2 [PAZAR, DoRothEA confidence D; PMID 21808000]
Mitf regulates transcription of Padi2 [PAZAR, DoRothEA confidence D; PMID 21258399]
Transcription factors without a cited paper, each regulates transcription of Padi2: A0A8I5ZMQ8, Egr1, Esr1, Fos, Hnf4a, Tfap2c [PAZAR, DoRothEA confidence D]; A6ILF7, B0BMU5, Bcl11a, Ep300, Max [ENCODE-distal]; Ebf1, Fli1, Rbpj, Sox10, Zfp263 [ReMap, DoRothEA confidence D]; Prdm14 [PAZAR, ReMap, DoRothEA confidence B]; Spi1 [ARACNe-GTEx, PAZAR, DoRothEA confidence D]